Lipid metabolism > lipid degradation > triacylglycerol lipase activities > monoacylglycerol lipase
Quercus lobata, MapMan bin assignment (PLAZA 5.0)

Identifier: 5.7.1.1
Parent bin: Lipid metabolism > lipid degradation > triacylglycerol lipase activities

Genes assigned to this bin (4):
LOC115954692, LOC115969897, LOC115992116, QL02p051429
